# DDX51
Organism: Homo sapiens
Evidence: text mining, prediction, high-throughput screens or automatic expansion of pathway diagrams; not curated as such by hand
Identifier: Q8N8A6
Protein name: ATP-dependent RNA helicase DDX51

Text-mined or predicted regulation:
Transcription factors without a cited paper, each regulates transcription of DDX51: ATF3, NR3C1, SRF [ENCODE-proximal]; E2F4 [ARACNe-GTEx, PAZAR, DoRothEA confidence D]; MITF [PAZAR, DoRothEA confidence D]